Pathway: One carbon pool by folate - Usitatibacter rugosus
KEGG pathway uru00670
Organism: Usitatibacter rugosus (Prokaryotes > Bacteria > Betaproteobacteria > Usitatibacter)
The steps and any description are KEGG's general ones. This genome's genes are matched to them by orthology.
Class: Metabolism > Metabolism of cofactors and vitamins

## C1-unit interconversion, prokaryotes (module M00140, complete in this genome)
Step 1: Tetrahydrofolate <=> 5,10-Methylenetetrahydrofolate. 5,10-Methylenetetrahydrofolate + Glycine + H2O <=> Tetrahydrofolate + L-Serine (R00945, EC 2.1.2.1). Catalysed by glycine hydroxymethyltransferase: glyA_1 (DSM104443_01620), glyA_2 (DSM104443_02600).
Step 2: 5,10-Methylenetetrahydrofolate <=> 5,10-Methenyltetrahydrofolate. 5,10-Methylenetetrahydrofolate + NADP+ <=> 5,10-Methenyltetrahydrofolate + NADPH (R01220, EC 1.5.1.5). Catalysed by methylenetetrahydrofolate dehydrogenase (NADP+) / methenyltetrahydrofolate cyclohydrolase: folD (DSM104443_01858).
Step 3: 5,10-Methenyltetrahydrofolate <=> 10-Formyltetrahydrofolate. 5,10-Methenyltetrahydrofolate + H2O <=> 10-Formyltetrahydrofolate + H+ (R01655, EC 3.5.4.9). Catalysed by methylenetetrahydrofolate dehydrogenase (NADP+) / methenyltetrahydrofolate cyclohydrolase: folD.
Step 4: 10-Formyltetrahydrofolate <=> Tetrahydrofolate. Tetrahydrofolate + Formate + ATP <=> ADP + Orthophosphate + 10-Formyltetrahydrofolate (R00943, EC 6.3.4.3). Catalysed by formate--tetrahydrofolate ligase: fhs (DSM104443_00792).

## Further reactions
* 5-Methyltetrahydrofolate <=> Tetrahydrofolate. 5-Methyltetrahydrofolate + L-Homocysteine <=> Tetrahydrofolate + L-Methionine (R00946, EC 2.1.1.13). Catalysed by 5-methyltetrahydrofolate--homocysteine methyltransferase: metH (DSM104443_03840).
* Tetrahydrofolate <=> 5,10-Methylenetetrahydrofolate. [Protein]-S8-aminomethyldihydrolipoyllysine + Tetrahydrofolate <=> Dihydrolipoylprotein + 5,10-Methylenetetrahydrofolate + Ammonia (R04125, EC 2.1.2.10). Catalysed by glycine cleavage system T protein (aminomethyltransferase): gcvT (DSM104443_02484).
* 5,10-Methylenetetrahydrofolate <=> Dihydrofolate. dUMP + 5,10-Methylenetetrahydrofolate <=> Dihydrofolate + dTMP (R02101, EC 2.1.1.45). Catalysed by thymidylate synthase: thyA (DSM104443_01367).
* Dihydrofolate <=> Tetrahydrofolate. Tetrahydrofolate + NAD+ <=> Dihydrofolate + NADH + H+ (R00936, EC 1.5.1.3). Catalysed by dihydrofolate reductase: dhfrIII (DSM104443_01366).
* Dihydrofolate <=> Tetrahydrofolate. Tetrahydrofolate + NADP+ <=> Dihydrofolate + NADPH + H+ (R00939, EC 1.5.1.3). Catalysed by dihydrofolate reductase: dhfrIII.
* 5,10-Methylenetetrahydrofolate => 5-Methyltetrahydrofolate. 5-Methyltetrahydrofolate + NAD+ <=> 5,10-Methylenetetrahydrofolate + NADH + H+ (R07168, EC 1.5.1.54). Catalysed by methylenetetrahydrofolate reductase (NADH): metF (DSM104443_03573).
* 5,10-Methenyltetrahydrofolate => Folinic acid. Folinic acid <=> 5,10-Methenyltetrahydrofolate + H2O (R02300, EC 2.1.2.10). Catalysed by glycine cleavage system T protein (aminomethyltransferase): gcvT.
* Folinic acid => 5,10-Methenyltetrahydrofolate. ATP + Folinic acid + H+ <=> ADP + Orthophosphate + 5,10-Methenyltetrahydrofolate (R02301, EC 6.3.3.2). Catalysed by 5-formyltetrahydrofolate cyclo-ligase: DSM104443_00484.
* 5,10-Methenyltetrahydrofolate => Tetrahydrofolate. 5'-Phosphoribosylglycinamide + 5,10-Methenyltetrahydrofolate + H2O <=> 5'-Phosphoribosyl-N-formylglycinamide + Tetrahydrofolate (R04326, EC 2.1.2.2). Catalysed by phosphoribosylglycinamide formyltransferase 1: purN (DSM104443_00853).
* 10-Formyltetrahydrofolate => Tetrahydrofolate. L-Methionyl-tRNA + 10-Formyltetrahydrofolate <=> Tetrahydrofolate + N-Formylmethionyl-tRNA (R03940, EC 2.1.2.9). Catalysed by methionyl-tRNA formyltransferase: fmt_1 (DSM104443_00011), arnA_1 (DSM104443_02612), fmt_2 (DSM104443_03547).
* 10-Formyltetrahydrofolate <=> Tetrahydrofolate. 10-Formyltetrahydrofolate + 5'-Phosphoribosylglycinamide <=> Tetrahydrofolate + 5'-Phosphoribosyl-N-formylglycinamide (R04325, EC 2.1.2.2). Catalysed by phosphoribosylglycinamide formyltransferase 1: purN.
* 10-Formyltetrahydrofolate <=> Tetrahydrofolate. 10-Formyltetrahydrofolate + 1-(5'-Phosphoribosyl)-5-amino-4-imidazolecarboxamide <=> Tetrahydrofolate + 1-(5'-Phosphoribosyl)-5-formamido-4-imidazolecarboxamide (R04560, EC 2.1.2.3). Catalysed by phosphoribosylaminoimidazolecarboxamide formyltransferase / IMP cyclohydrolase: purH (DSM104443_00181).
* Folate => Tetrahydrofolate. Tetrahydrofolate + 2 NAD+ <=> Folate + 2 NADH + 2 H+ (R00937, EC 1.5.1.3). Catalysed by dihydrofolate reductase: dhfrIII.
* Folate => Tetrahydrofolate. Tetrahydrofolate + 2 NADP+ <=> Folate + 2 NADPH + 2 H+ (R00940, EC 1.5.1.3). Catalysed by dihydrofolate reductase: dhfrIII.
* Folate <=> Dihydrofolate. Dihydrofolate + NAD+ <=> Folate + NADH + H+ (R02235, EC 1.5.1.3). Catalysed by dihydrofolate reductase: dhfrIII.
* Folate <=> Dihydrofolate. Dihydrofolate + NADP+ <=> Folate + NADPH + H+ (R02236, EC 1.5.1.3). Catalysed by dihydrofolate reductase: dhfrIII.

## Modules complete in this genome
* Tetrahydrofolate biosynthesis, GTP => THF (M00126)
* C1-unit interconversion, prokaryotes (M00140)
* Glycine cleavage system (M00621)
